DTDP-L-rhamnose biosynthesis in Parabacteroides goldsteinii dnLKV18

Class: Carbohydrate biosynthesis. Proteins placed by automatic annotation (unreviewed entries).

Member: dTDP-4-dehydrorhamnose 3,5-epimerase (EC 5.1.3.13). Genes: C803_00597 (S0GMK7), C803_01662 (S0GU95)
  dTDP-4-dehydro-6-deoxy-alpha-D-glucose = dTDP-4-dehydro-beta-L-rhamnose [RHEA:16969]
Member: dTDP-4-dehydrorhamnose reductase (EC 1.1.1.133). Genes: C803_04117 (S0GGD3), C803_04435 (S0GPN4)
  dTDP-beta-L-rhamnose + NADP(+) = dTDP-4-dehydro-beta-L-rhamnose + NADPH + H(+) [RHEA:21796]
